Carbohydrate metabolism > oxidative pentose phosphate pathway > non-oxidative phase > transketolase
Aquilegia oxysepala, MapMan bin assignment (PLAZA 5.0)

Identifier: 3.9.2.3
Parent bin: Carbohydrate metabolism > oxidative pentose phosphate pathway > non-oxidative phase

Genes assigned to this bin (2):
- Aqoxy1G01200
- Aqoxy7G00662
